UMP biosynthesis via de novo pathway in Promineifilum breve (SeqCode)

Class: Pyrimidine metabolism. Proteins placed by automatic annotation (unreviewed entries).

Sub-pathway: (S)-dihydroorotate from bicarbonate
Step 2 of 3: aspartate carbamoyltransferase (EC 2.1.3.2). Genes: pyrB (CFX0092_A1361, A0A160T211), pyrB (CFX0092_B0179, A0A170PJL6)
  carbamoyl phosphate + L-aspartate = N-carbamoyl-L-aspartate + phosphate + H(+) [RHEA:20013]

Sub-pathway: orotate from (S)-dihydroorotate (quinone route)
Step 1 of 1: dihydroorotate dehydrogenase (quinone) (EC 1.3.5.2). Genes: pyrD (CFX0092_A0822, A0A160T2K3)
  (S)-dihydroorotate + a quinone = orotate + a quinol [RHEA:30187]

Sub-pathway: UMP from orotate
Step 1 of 2: orotate phosphoribosyltransferase (EC 2.4.2.10). Genes: pyrE (CFX0092_B0109, A0A170PJJ3)
  orotidine 5'-phosphate + diphosphate = orotate + 5-phospho-alpha-D-ribose 1-diphosphate [RHEA:10380]
Step 2 of 2: orotidine-5'-phosphate decarboxylase (EC 4.1.1.23). Genes: pyrF (CFX0092_B0588, A0A160T7Y2)
  orotidine 5'-phosphate + H(+) = UMP + CO2 [RHEA:11596]

Not placed at a step:
Other members. Genes: CFX0092_A0455 (A0A160SYG7), CFX0092_A0485 (A0A160SYJ1)
